Pathway: Lysine degradation - Vicia villosa (hairy vetch)
KEGG pathway vvo00310
Organism: Vicia villosa (hairy vetch) (Eukaryotes > Plants > Eudicots > Pea family)
The steps and any description are KEGG's general ones. This genome's genes are matched to them by orthology.
Class: Metabolism > Amino acid metabolism

Reactions
- Crotonoyl-CoA => (S)-3-Hydroxybutanoyl-CoA. (S)-3-Hydroxybutanoyl-CoA <=> Crotonoyl-CoA + H2O (R03026, EC 4.2.1.17). Catalysed by enoyl-CoA hydratase: 131630891, 131660832.
- Acetoacetyl-CoA => Acetyl-CoA. 2 Acetyl-CoA <=> CoA + Acetoacetyl-CoA (R00238, EC 2.3.1.9). Catalysed by acetyl-CoA C-acetyltransferase: 131617737, 131626326, 131661624.
- L-Lysine => N6-(L-1,3-Dicarboxypropyl)-L-lysine. N6-(L-1,3-Dicarboxypropyl)-L-lysine + NADP+ + H2O <=> L-Lysine + 2-Oxoglutarate + NADPH + H+ (R00716, EC 1.5.1.8). Catalysed by alpha-aminoadipic semialdehyde synthase: 131630128.
- N6-(L-1,3-Dicarboxypropyl)-L-lysine <=> L-2-Aminoadipate 6-semialdehyde. N6-(L-1,3-Dicarboxypropyl)-L-lysine + NAD+ + H2O <=> L-Glutamate + L-2-Aminoadipate 6-semialdehyde + NADH + H+ (R02313, EC 1.5.1.9). Catalysed by alpha-aminoadipic semialdehyde synthase: 131630128.
- L-2-Aminoadipate 6-semialdehyde => L-2-Aminoadipate. L-2-Aminoadipate 6-semialdehyde + NAD+ + H2O <=> L-2-Aminoadipate + NADH + H+ (R03102, EC 1.2.1.31). Catalysed by aldehyde dehydrogenase family 7 member A1: 131594999, 131595000, 131626561, 131632545, 131632546.
- L-2-Aminoadipate 6-semialdehyde => L-2-Aminoadipate. L-2-Aminoadipate 6-semialdehyde + NADP+ + H2O <=> L-2-Aminoadipate + NADPH + H+ (R03103, EC 1.2.1.31). Catalysed by aldehyde dehydrogenase family 7 member A1: 131594999, 131595000, 131626561, 131632545, 131632546.
- [Dihydrolipoyllysine-residue succinyltransferase] S-glutaryldihydrolipoyllysine => Glutaryl-CoA. Glutaryl-CoA + Enzyme N6-(dihydrolipoyl)lysine <=> CoA + [Dihydrolipoyllysine-residue succinyltransferase] S-glutaryldihydrolipoyllysine (R02571, EC 2.3.1.61). Catalysed by 2-oxoglutarate dehydrogenase E2 component (dihydrolipoamide succinyltransferase): 131615793.
- Enzyme N6-(dihydrolipoyl)lysine => Enzyme N6-(lipoyl)lysine. Enzyme N6-(dihydrolipoyl)lysine + NAD+ <=> Enzyme N6-(lipoyl)lysine + NADH + H+ (R07618, EC 1.8.1.4). Catalysed by dihydrolipoyl dehydrogenase: 131595267, 131630643, 131631046.
- L-Pipecolate => (S)-2,3,4,5-Tetrahydropyridine-2-carboxylate. L-Pipecolate + Oxygen <=> (S)-2,3,4,5-Tetrahydropyridine-2-carboxylate + Hydrogen peroxide (R02204, EC 1.5.3.7). Catalysed by sarcosine oxidase / L-pipecolate oxidase: 131659988.
- Protein lysine => Protein N6-methyl-L-lysine. Protein lysine + S-Adenosyl-L-methionine <=> Protein N6-methyl-L-lysine + S-Adenosyl-L-homocysteine (R03875, EC 2.1.1.354, 2.1.1.355, 2.1.1.356, 2.1.1.357, 2.1.1.368, 2.1.1.369, 2.1.1.60). Catalysed by [histone H3]-lysine9 N-trimethyltransferase EHMT: 131595694, 131595696, 131595697, 131595699, 131609845, 131652341; [histone H3]-lysine4/36 N-trimethyltransferase SMYD: 131627381, 131641726; [histone H3]-lysine27 N-trimethyltransferase EZH2: 131643959; [histone H3]-lysine36 N-dimethyltransferase SETMAR: 131594503; calmodulin-lysine N-methyltransferase: 131640773; [histone H3]-lysine4 N-trimethyltransferase ATXR3: 131601726, 131634916, 131635829, 131653717; [histone H3]-lysine9 N-dimethyltransferase: 131593559, 131593563, 131609974, 131616782, 131623711, 131640281; [histone H3]-lysine27 N-methyltransferase: 131600405, 131655515.
- Protein N6-methyl-L-lysine => Protein N6,N6-dimethyl-L-lysine. S-Adenosyl-L-methionine + Protein N6-methyl-L-lysine <=> S-Adenosyl-L-homocysteine + Protein N6,N6-dimethyl-L-lysine (R04866, EC 2.1.1.354, 2.1.1.355, 2.1.1.356, 2.1.1.357, 2.1.1.368, 2.1.1.60). Catalysed by [histone H3]-lysine9 N-trimethyltransferase EHMT: 131595694, 131595696, 131595697, 131595699, 131609845, 131652341; [histone H3]-lysine4/36 N-trimethyltransferase SMYD: 131627381, 131641726; [histone H3]-lysine27 N-trimethyltransferase EZH2: 131643959; [histone H3]-lysine36 N-dimethyltransferase SETMAR: 131594503; calmodulin-lysine N-methyltransferase: 131640773; [histone H3]-lysine4 N-trimethyltransferase ATXR3: 131601726, 131634916, 131635829, 131653717; [histone H3]-lysine9 N-dimethyltransferase: 131593559, 131593563, 131609974, 131616782, 131623711, 131640281.
- Protein N6,N6-dimethyl-L-lysine => Protein N6,N6,N6-trimethyl-L-lysine. S-Adenosyl-L-methionine + Protein N6,N6-dimethyl-L-lysine <=> S-Adenosyl-L-homocysteine + Protein N6,N6,N6-trimethyl-L-lysine (R04867, EC 2.1.1.354, 2.1.1.355, 2.1.1.356, 2.1.1.60). Catalysed by [histone H3]-lysine9 N-trimethyltransferase EHMT: 131595694, 131595696, 131595697, 131595699, 131609845, 131652341; [histone H3]-lysine4/36 N-trimethyltransferase SMYD: 131627381, 131641726; [histone H3]-lysine27 N-trimethyltransferase EZH2: 131643959; calmodulin-lysine N-methyltransferase: 131640773; [histone H3]-lysine4 N-trimethyltransferase ATXR3: 131601726, 131634916, 131635829, 131653717.
- 4-Trimethylammoniobutanal => 4-Trimethylammoniobutanoate. 4-Trimethylammoniobutanal + NAD+ + H2O <=> 4-Trimethylammoniobutanoate + NADH + H+ (R03283, EC 1.2.1.3). Catalysed by aldehyde dehydrogenase (NAD+): 131596000, 131607049, 131607626, 131607643, 131621826, 131622391, 131631954, 131631955, 131635994, 131636001, 131640016, 131640523, 131653970, 131661422; aldehyde dehydrogenase family 7 member A1: 131594999, 131595000, 131626561, 131632545, 131632546.
